Pathway: Purine metabolism - Natator depressus (flatback sea turtle)
KEGG pathway nds00230
Organism: Natator depressus (flatback sea turtle) (Eukaryotes > Animals > Reptiles > Testudines)
The steps and any description are KEGG's general ones. This genome's genes are matched to them by orthology.
Only part of this genome's gene assignments is listed here.
Class: Metabolism > Nucleotide metabolism

[De novo purine biosynthesis, PRPP + glutamine => IMP (module M00048, complete in this genome)]
Step 1: 5-Phospho-alpha-D-ribose 1-diphosphate + L-Glutamine => 5-Phosphoribosylamine. 5-Phosphoribosylamine + Diphosphate + L-Glutamate <=> L-Glutamine + 5-Phospho-alpha-D-ribose 1-diphosphate + H2O (R01072, EC 2.4.2.14). Catalysed by amidophosphoribosyltransferase: PPAT (141986643).
Step 2: 5-Phosphoribosylamine => 5'-Phosphoribosylglycinamide. Reaction R04144.
Step 3: 5'-Phosphoribosylglycinamide => 5'-Phosphoribosyl-N-formylglycinamide. Reaction R04325 or R06974.
Step 4: 5'-Phosphoribosyl-N-formylglycinamide => 2-(Formamido)-N1-(5'-phosphoribosyl)acetamidine. Reaction R04463.
Step 5: 2-(Formamido)-N1-(5'-phosphoribosyl)acetamidine => Aminoimidazole ribotide. Reaction R04208.
Step 6: Aminoimidazole ribotide => 5-Carboxyamino-1-(5-phospho-D-ribosyl)imidazole. Reaction R07404.
Step 7: 5-Carboxyamino-1-(5-phospho-D-ribosyl)imidazole <=> 1-(5-Phospho-D-ribosyl)-5-amino-4-imidazolecarboxylate. Reaction R07405.
- Alternative to steps 6-7: Aminoimidazole ribotide <=> 1-(5-Phospho-D-ribosyl)-5-amino-4-imidazolecarboxylate. 1-(5-Phospho-D-ribosyl)-5-amino-4-imidazolecarboxylate <=> Aminoimidazole ribotide + CO2 (R04209, EC 4.1.1.21). Catalysed by phosphoribosylaminoimidazole carboxylase / phosphoribosylaminoimidazole-succinocarboxamide synthase: 141986641.
Step 8: 1-(5-Phospho-D-ribosyl)-5-amino-4-imidazolecarboxylate <=> 1-(5'-Phosphoribosyl)-5-amino-4-(N-succinocarboxamide)-imidazole. ATP + 1-(5-Phospho-D-ribosyl)-5-amino-4-imidazolecarboxylate + L-Aspartate <=> ADP + Orthophosphate + 1-(5'-Phosphoribosyl)-5-amino-4-(N-succinocarboxamide)-imidazole (R04591, EC 6.3.2.6). Catalysed by phosphoribosylaminoimidazole carboxylase / phosphoribosylaminoimidazole-succinocarboxamide synthase: 141986641.
Step 9: 1-(5'-Phosphoribosyl)-5-amino-4-(N-succinocarboxamide)-imidazole <=> 1-(5'-Phosphoribosyl)-5-amino-4-imidazolecarboxamide. 1-(5'-Phosphoribosyl)-5-amino-4-(N-succinocarboxamide)-imidazole <=> Fumarate + 1-(5'-Phosphoribosyl)-5-amino-4-imidazolecarboxamide (R04559, EC 4.3.2.2). Catalysed by adenylosuccinate lyase: ADSL (141980410).
Step 10: 1-(5'-Phosphoribosyl)-5-amino-4-imidazolecarboxamide => 1-(5'-Phosphoribosyl)-5-formamido-4-imidazolecarboxamide. 10-Formyltetrahydrofolate + 1-(5'-Phosphoribosyl)-5-amino-4-imidazolecarboxamide <=> Tetrahydrofolate + 1-(5'-Phosphoribosyl)-5-formamido-4-imidazolecarboxamide (R04560, EC 2.1.2.3). Catalysed by phosphoribosylaminoimidazolecarboxamide formyltransferase / IMP cyclohydrolase: ATIC (141996185).
Step 11: 1-(5'-Phosphoribosyl)-5-formamido-4-imidazolecarboxamide <=> IMP. IMP + H2O <=> 1-(5'-Phosphoribosyl)-5-formamido-4-imidazolecarboxamide (R01127, EC 3.5.4.10). Catalysed by phosphoribosylaminoimidazolecarboxamide formyltransferase / IMP cyclohydrolase: ATIC.

[Adenine ribonucleotide biosynthesis, IMP => ADP,ATP (module M00049, complete in this genome)]
Step 1: IMP => N6-(1,2-Dicarboxyethyl)-AMP. GTP + IMP + L-Aspartate <=> GDP + Orthophosphate + N6-(1,2-Dicarboxyethyl)-AMP (R01135, EC 6.3.4.4). Catalysed by adenylosuccinate synthase: ADSS2 (141985128), ADSS1 (141989534), 141990642.
Step 2: N6-(1,2-Dicarboxyethyl)-AMP => AMP. N6-(1,2-Dicarboxyethyl)-AMP <=> Fumarate + AMP (R01083, EC 4.3.2.2). Catalysed by adenylosuccinate lyase: ADSL.
Step 3: AMP <=> ADP. ATP + AMP <=> 2 ADP (R00127, EC 2.7.4.3). Catalysed by adenylate kinase: AK6 (141987438). Alternatively: Nucleoside triphosphate + AMP <=> NDP + ADP (R00333, EC 2.7.4.10). Catalysed by nucleoside-triphosphate--adenylate kinase: AK3 (141987710).
Step 4: ADP <=> ATP. ATP + NDP <=> ADP + Nucleoside triphosphate (R00331, EC 2.7.4.6). Catalysed by nucleoside-diphosphate kinase: NME6 (141980994), NME4 (141995017), NME3 (141995052), 141997977, NME1 (141997979), NME7 (141999836).

[Deoxyribonucleotide biosynthesis, ADP/GDP/CDP/UDP => dATP/dGTP/dCTP/dUTP (module M00053, complete in this genome)]
Step 1: ADP => dADP. dADP + Thioredoxin disulfide + H2O <=> Thioredoxin + ADP (R02017, EC 1.17.4.1). Catalysed by ribonucleoside-diphosphate reductase subunit M1: RRM1 (141980888); ribonucleoside-diphosphate reductase subunit M2: RRM2B (141981308), RRM2 (141983800).
Step 2: dADP <=> dATP. ATP + dADP <=> ADP + dATP (R01137, EC 2.7.4.6). Catalysed by nucleoside-diphosphate kinase: NME6, NME4, NME3, 141997977, NME1, NME7.
Step 3: New starting compound: GDP => dGDP. dGDP + Thioredoxin disulfide + H2O <=> GDP + Thioredoxin (R02019, EC 1.17.4.1). Catalysed by ribonucleoside-diphosphate reductase subunit M1: RRM1; ribonucleoside-diphosphate reductase subunit M2: RRM2B, RRM2.
Step 4: dGDP <=> dGTP. ATP + dGDP <=> ADP + dGTP (R01857, EC 2.7.4.6). Catalysed by nucleoside-diphosphate kinase: NME6, NME4, NME3, 141997977, NME1, NME7.
Step 5: New starting compound: CDP => dCDP. dCDP + Thioredoxin disulfide + H2O <=> Thioredoxin + CDP (R02024, EC 1.17.4.1). Catalysed by ribonucleoside-diphosphate reductase subunit M1: RRM1; ribonucleoside-diphosphate reductase subunit M2: RRM2B, RRM2.
Step 6: dCDP => dCTP. ATP + dCDP <=> ADP + dCTP (R02326, EC 2.7.4.6). Catalysed by nucleoside-diphosphate kinase: NME6, NME4, NME3, 141997977, NME1, NME7.
Step 7: New starting compound: UDP => dUDP. dUDP + Thioredoxin disulfide + H2O <=> Thioredoxin + UDP (R02018, EC 1.17.4.1). Catalysed by ribonucleoside-diphosphate reductase subunit M1: RRM1; ribonucleoside-diphosphate reductase subunit M2: RRM2B, RRM2.
Step 8: dUDP => dUTP. ATP + dUDP <=> ADP + dUTP (R02331, EC 2.7.4.6). Catalysed by nucleoside-diphosphate kinase: NME6, NME4, NME3, 141997977, NME1, NME7.

[Adenine ribonucleotide degradation, AMP => Urate (module M00958, partly present)]
Step 1: AMP => IMP. AMP + H2O <=> IMP + Ammonia (R00181, EC 3.5.4.6). Catalysed by AMP deaminase: AMPD2 (141975799), AMPD1 (141975808), AMPD3 (141988919).
Step 2: IMP => Inosine. IMP + H2O <=> Inosine + Orthophosphate (R01126, EC 3.1.3.5). Catalysed by 5'-nucleotidase: NT5C1A (141974705), NT5C1B (141984470), 141987934, 141988830, NT5C2 (141991202), NT5M (141994767), NT5C (141998941); 5'-nucleotidase: NT5E (141984733).
Step 3: From the substrate of step 1: AMP => Adenosine. AMP + H2O <=> Adenosine + Orthophosphate (R00183, EC 3.1.3.5). Catalysed by 5'-nucleotidase: NT5C1A, NT5C1B, 141987934, 141988830, NT5C2, NT5M, NT5C; 5'-nucleotidase: NT5E.
Step 4: Adenosine => Inosine. Reaction R01560.
Step 5: Inosine <=> Hypoxanthine. Reaction R01863.
Step 6: Hypoxanthine => Xanthine. Hypoxanthine + NAD+ + H2O <=> Xanthine + NADH + H+ (R01768, EC 1.17.1.4). Catalysed by xanthine dehydrogenase/oxidase: XDH (141985233). Alternatively: Hypoxanthine + Oxygen + H2O <=> Xanthine + Hydrogen peroxide (R01769, EC 1.17.3.2). Catalysed by xanthine dehydrogenase/oxidase: XDH.
Step 7: Xanthine => Urate. Xanthine + NAD+ + H2O <=> Urate + NADH + H+ (R02103, EC 1.17.1.4). Catalysed by xanthine dehydrogenase/oxidase: XDH. Alternatively: Xanthine + H2O + Oxygen <=> Urate + Hydrogen peroxide (R02107, EC 1.17.3.2). Catalysed by xanthine dehydrogenase/oxidase: XDH.

[Guanine ribonucleotide biosynthesis, IMP => GDP,GTP (module M00050, partly present)]
Step 1: IMP => Xanthosine 5'-phosphate. Reaction R01130.
Step 2: Xanthosine 5'-phosphate => GMP. ATP + Xanthosine 5'-phosphate + Ammonia <=> AMP + Diphosphate + GMP (R01230, EC 6.3.5.2). Catalysed by GMP synthase (glutamine-hydrolysing): GMPS (141993896). Alternatively: ATP + Xanthosine 5'-phosphate + L-Glutamine + H2O <=> AMP + Diphosphate + GMP + L-Glutamate (R01231, EC 6.3.5.2). Catalysed by GMP synthase (glutamine-hydrolysing): GMPS.
Step 3: GMP <=> GDP. ATP + GMP <=> ADP + GDP (R00332, EC 2.7.4.8). Catalysed by guanylate kinase: GUK1 (141983361).
Step 4: GDP <=> GTP. ATP + GDP <=> ADP + GTP (R00330, EC 2.7.4.6). Catalysed by nucleoside-diphosphate kinase: NME6, NME4, NME3, 141997977, NME1, NME7.

[Purine degradation, xanthine => urea (module M00546, partly present)]
Step 1: Xanthine => Urate. Reaction R02103 (XDH), as in step 7 of module M00958. Alternatively: Reaction R02107 (XDH), as in step 7 of module M00958.
Step 2: Urate => 5-Hydroxyisourate. Reaction R02106 or R09514.
Step 3: 5-Hydroxyisourate => 5-Hydroxy-2-oxo-4-ureido-2,5-dihydro-1H-imidazole-5-carboxylate. Reaction R06601.
Step 4: 5-Hydroxy-2-oxo-4-ureido-2,5-dihydro-1H-imidazole-5-carboxylate => (S)-Allantoin. Reaction R06604.
Step 5: (S)-Allantoin <=> Allantoate. (S)-Allantoin + H2O <=> Allantoate (R02425, EC 3.5.2.5). Catalysed by allantoinase: 141994140.
Step 6: Allantoate <=> Urea. Allantoate + H2O <=> (S)-Ureidoglycolate + Urea (R02422, EC 3.5.3.4). Catalysed by allantoicase: ALLC (141983822).

[Guanine ribonucleotide degradation, GMP => Urate (module M00959, partly present)]
Step 1: GMP => Guanosine. GMP + H2O <=> Guanosine + Orthophosphate (R01227, EC 3.1.3.5). Catalysed by 5'-nucleotidase: NT5C1A, NT5C1B, 141987934, 141988830, NT5C2, NT5M, NT5C; 5'-nucleotidase: NT5E.
Step 2: Guanosine <=> Guanine. Reaction R02147.
Step 3: Guanine => Xanthine. Guanine + H2O <=> Xanthine + Ammonia (R01676, EC 3.5.4.3). Catalysed by guanine deaminase: GDA (141987676).
Step 4: Xanthine => Urate. Reaction R02103 (XDH), as in step 7 of module M00958. Alternatively: Reaction R02107 (XDH), as in step 7 of module M00958.

[Further reactions]
- D-Ribose 5-phosphate => 5-Phospho-alpha-D-ribose 1-diphosphate. ATP + D-Ribose 5-phosphate <=> AMP + 5-Phospho-alpha-D-ribose 1-diphosphate (R01049, EC 2.7.6.1). Catalysed by ribose-phosphate pyrophosphokinase: PRPS1 (141994206), PRPS2 (141995497).
- 1-(5'-Phosphoribosyl)-5-amino-4-imidazolecarboxamide <=> 5-Amino-4-imidazolecarboxyamide. 1-(5'-Phosphoribosyl)-5-amino-4-imidazolecarboxamide + Diphosphate <=> 5-Amino-4-imidazolecarboxyamide + 5-Phospho-alpha-D-ribose 1-diphosphate (R04378, EC 2.4.2.7). Catalysed by adenine phosphoribosyltransferase: APRT (141996683).
- Hypoxanthine => IMP. IMP + Diphosphate <=> Hypoxanthine + 5-Phospho-alpha-D-ribose 1-diphosphate (R01132, EC 2.4.2.8). Catalysed by hypoxanthine phosphoribosyltransferase: HPRT1 (141993268).
- Deoxyadenosine => dAMP. ATP + Deoxyadenosine <=> ADP + dAMP (R02089, EC 2.7.1.76). Catalysed by deoxycitidine/deoxyadenosine/deoxyguanosine kinase: DCK (141986177).
- dAMP <=> dADP. ATP + dAMP <=> ADP + dADP (R01547, EC 2.7.4.3). Catalysed by adenylate kinase: AK6.
- dAMP <=> Deoxyadenosine. dAMP + H2O <=> Deoxyadenosine + Orthophosphate (R02088, EC 3.1.3.5, 3.1.3.89). Catalysed by 5'-nucleotidase: NT5C1A, NT5C1B, 141987934, 141988830, NT5C2, NT5M, NT5C; 5'-deoxynucleotidase: HDDC2 (141984885); 5'-nucleotidase: NT5E.
- Adenine => 8-Hydroxyadenine. Adenine + NAD+ + H2O <=> 8-Hydroxyadenine + NADH + H+ (R12987, EC 1.17.1.4). Catalysed by xanthine dehydrogenase/oxidase: XDH.
- 8-Hydroxyadenine => 2,8-Dihydroxyadenine. 8-Hydroxyadenine + NAD+ + H2O <=> 2,8-Dihydroxyadenine + NADH + H+ (R12988, EC 1.17.1.4). Catalysed by xanthine dehydrogenase/oxidase: XDH.
- 8-Hydroxyadenine => 2,8-Dihydroxyadenine. 8-Hydroxyadenine + H2O + Oxygen <=> 2,8-Dihydroxyadenine + Hydrogen peroxide (R12990, EC 1.17.3.2). Catalysed by xanthine dehydrogenase/oxidase: XDH.
- Adenine => 8-Hydroxyadenine. Adenine + H2O + Oxygen <=> 8-Hydroxyadenine + Hydrogen peroxide (R12989, EC 1.17.3.2). Catalysed by xanthine dehydrogenase/oxidase: XDH.
- AMP <=> Adenine. AMP + Diphosphate <=> Adenine + 5-Phospho-alpha-D-ribose 1-diphosphate (R00190, EC 2.4.2.7). Catalysed by adenine phosphoribosyltransferase: APRT.
- Adenosine <=> AMP. ATP + Adenosine <=> ADP + AMP (R00185, EC 2.7.1.20). Catalysed by adenosine kinase: ADK (141990874).
- Xanthine => Xanthosine 5'-phosphate. Xanthosine 5'-phosphate + Diphosphate <=> Xanthine + 5-Phospho-alpha-D-ribose 1-diphosphate (R02142, EC 2.4.2.8). Catalysed by hypoxanthine phosphoribosyltransferase: HPRT1.
- Xanthosine 5'-phosphate => Xanthosine. Xanthosine 5'-phosphate + H2O <=> Xanthosine + Orthophosphate (R02719, EC 3.1.3.5). Catalysed by 5'-nucleotidase: NT5C1A, NT5C1B, 141987934, 141988830, NT5C2, NT5M, NT5C; 5'-nucleotidase: NT5E.
- P1,P4-Bis(5'-adenosyl)tetraphosphate => ATP. P1,P4-Bis(5'-adenosyl)tetraphosphate + H2O <=> ATP + AMP (R00184, EC 3.6.1.17). Catalysed by bis(5'-nucleosidyl)-tetraphosphatase: NUDT2 (141987171).
- ATP => ADP. ATP + H2O <=> ADP + Orthophosphate (R00086, EC 3.6.1.15). Catalysed by nucleoside-triphosphatase: NTPCR (141984098).
- ATP => AMP. ATP + H2O <=> AMP + Diphosphate (R00087, EC 3.6.1.9). Catalysed by ectonucleotide pyrophosphatase/phosphodiesterase family member 1/3: ENPP3 (141984908), ENPP1 (141984909).
- ATP => 3',5'-Cyclic AMP. ATP <=> 3',5'-Cyclic AMP + Diphosphate (R00089, EC 4.6.1.1). Catalysed by adenylate cyclase 1: ADCY1 (141982835); adenylate cyclase 2: ADCY2 (141982733); adenylate cyclase 3: ADCY3 (141984368); adenylate cyclase 4: ADCY4 (141997537); adenylate cyclase 5: ADCY5 (141995760); adenylate cyclase 6: ADCY6 (141975238); adenylate cyclase 7: ADCY7 (141996533); adenylate cyclase 8: ADCY8 (141982098); adenylate cyclase 9: ADCY9 (141995006).
- 3',5'-Cyclic AMP => AMP. 3',5'-Cyclic AMP + H2O <=> AMP (R00191, EC 3.1.4.17, 3.1.4.53). Catalysed by cAMP-specific phosphodiesterase 4: PDE4A (141975224), PDE4C (141977711), PDE4D (141987338), PDE4B (141992455); dual 3',5'-cyclic-AMP and -GMP phosphodiesterase 11: PDE11A (141996012); calcium/calmodulin-dependent 3',5'-cyclic nucleotide phosphodiesterase: PDE1B (141974833), PDE1C (141982892), PDE1A (141996042); cGMP-dependent 3',5'-cyclic phosphodiesterase: PDE2A (141988664); high affinity cAMP-specific 3',5'-cyclic phosphodiesterase 7: PDE7A (141982326), PDE7B (141984927); high affinity cAMP-specific and IBMX-insensitive 3',5'-cyclic phosphodiesterase 8: PDE8B (141987390), PDE8A (141995299); cAMP and cAMP-inhibited cGMP 3',5'-cyclic phosphodiesterase 10: PDE10A (141985043); cGMP-inhibited 3',5'-cyclic phosphodiesterase A: PDE3A (141976866).
- GMP => IMP. IMP + Ammonia + NADP+ <=> GMP + NADPH + H+ (R01134, EC 1.7.1.7). Catalysed by GMP reductase: GMPR (141982603), GMPR2 (141997545).
- Guanine => GMP. GMP + Diphosphate <=> Guanine + 5-Phospho-alpha-D-ribose 1-diphosphate (R01229, EC 2.4.2.8). Catalysed by hypoxanthine phosphoribosyltransferase: HPRT1.
- GDP => GMP. GDP + H2O <=> GMP + Orthophosphate (R00328, EC 3.6.1.6). Catalysed by ectonucleoside triphosphate diphosphohydrolase 5/6: ENTPD6 (141985579), ENTPD5 (141989360); soluble calcium-activated nucleotidase 1: CANT1 (141999029); ectonucleoside triphosphate diphosphohydrolase 4: ENTPD4 (141978288).
- dGTP => dGMP. dGTP + H2O <=> dGMP + Diphosphate (R01855, EC 3.6.1.-). Catalysed by XTP/dITP diphosphohydrolase: ITPA (141988584).
- dGMP <=> Deoxyguanosine. dGMP + H2O <=> Deoxyguanosine + Orthophosphate (R01968, EC 3.1.3.5, 3.1.3.89). Catalysed by 5'-nucleotidase: NT5C1A, NT5C1B, 141987934, 141988830, NT5C2, NT5M, NT5C; 5'-deoxynucleotidase: HDDC2; 5'-nucleotidase: NT5E.
- Deoxyguanosine <=> dGMP. ATP + Deoxyguanosine <=> ADP + dGMP (R01967, EC 2.7.1.113). Catalysed by deoxycitidine/deoxyadenosine/deoxyguanosine kinase: DCK; deoxyguanosine kinase: DGUOK (141978144).
- dGMP <=> dGDP. ATP + dGMP <=> ADP + dGDP (R02090, EC 2.7.4.8). Catalysed by guanylate kinase: GUK1.
- N6-Succino-2-amino-2'-deoxyadenylate => dZMP. N6-Succino-2-amino-2'-deoxyadenylate <=> dZMP + Fumarate (R12851, EC 4.3.2.2). Catalysed by adenylosuccinate lyase: ADSL.
- dZMP => dZDP. dZMP + ATP <=> dZDP + ADP (R12852, EC 2.7.4.8). Catalysed by guanylate kinase: GUK1.
- dZDP => dZTP. dZDP + ATP <=> dZTP + ADP (R12853, EC 2.7.4.6). Catalysed by nucleoside-diphosphate kinase: NME6, NME4, NME3, 141997977, NME1, NME7.
- GTP => GMP. GTP + H2O <=> GMP + Diphosphate (R00426, EC 3.6.1.9). Catalysed by ectonucleotide pyrophosphatase/phosphodiesterase family member 1/3: ENPP3, ENPP1.
- Guanosine 3'-diphosphate 5'-triphosphate <=> Guanosine 3',5'-bis(diphosphate). Guanosine 3'-diphosphate 5'-triphosphate + H2O <=> Guanosine 3',5'-bis(diphosphate) + Orthophosphate (R03409, EC 3.6.1.11). Catalysed by exopolyphosphatase: PRUNE1 (141976995).
- GTP => 3',5'-Cyclic GMP. GTP <=> 3',5'-Cyclic GMP + Diphosphate (R00434, EC 4.6.1.1, 4.6.1.2). Catalysed by adenylate cyclase 1: ADCY1; adenylate cyclase 2: ADCY2; adenylate cyclase 3: ADCY3; adenylate cyclase 4: ADCY4; adenylate cyclase 5: ADCY5; adenylate cyclase 6: ADCY6; adenylate cyclase 7: ADCY7; adenylate cyclase 8: ADCY8; adenylate cyclase 9: ADCY9; guanylate cyclase soluble subunit alpha: GUCY1A1 (141986505), GUCY1A2 (141990358); heat-stable enterotoxin receptor: GUCY2C (141986162); guanylate cyclase 2D/E: GUCY2D (141978819); atrial natriuretic peptide receptor 1: NPR1 (141977074); atrial natriuretic peptide receptor 2: 141987065, NPR2 (141987138); guanylate cyclase 2G: 141991359.
- 3',5'-Cyclic GMP => GMP. 3',5'-Cyclic GMP + H2O <=> GMP (R01234, EC 3.1.4.17, 3.1.4.35). Catalysed by dual 3',5'-cyclic-AMP and -GMP phosphodiesterase 11: PDE11A; calcium/calmodulin-dependent 3',5'-cyclic nucleotide phosphodiesterase: PDE1B, PDE1C, PDE1A; rod cGMP-specific 3',5'-cyclic phosphodiesterase subunit beta: PDE6B (141987817); cone cGMP-specific 3',5'-cyclic phosphodiesterase subunit alpha': PDE6C (141991055); retinal rod rhodopsin-sensitive cGMP 3',5'-cyclic phosphodiesterase subunit delta: PDE6D (141993344); retinal rod rhodopsin-sensitive cGMP 3',5'-cyclic phosphodiesterase subunit gamma: PDE6G (141998377); retinal cone rhodopsin-sensitive cGMP 3',5'-cyclic phosphodiesterase subunit gamma: PDE6H (141980515); high affinity cGMP-specific 3',5'-cyclic phosphodiesterase 9: PDE9A (141997231); cGMP-specific 3',5'-cyclic phosphodiesterase: PDE5A (141986373); cGMP-dependent 3',5'-cyclic phosphodiesterase: PDE2A; cAMP and cAMP-inhibited cGMP 3',5'-cyclic phosphodiesterase 10: PDE10A; cGMP-inhibited 3',5'-cyclic phosphodiesterase A: PDE3A.
- GTP => P1,P4-Bis(5'-guanosyl) tetraphosphate. P1,P4-Bis(5'-guanosyl) tetraphosphate + H2O <=> GTP + GMP (R01232, EC 3.6.1.17). Catalysed by bis(5'-nucleosidyl)-tetraphosphatase: NUDT2.
- P1,P3-Bis(5'-adenosyl) triphosphate => ADP. P1,P3-Bis(5'-adenosyl) triphosphate + H2O <=> ADP + AMP (R00187, EC 3.6.1.29). Catalysed by bis(5'-adenosyl)-triphosphatase: FHIT (141990352); ectonucleotide pyrophosphatase/phosphodiesterase family member 4: ENPP4 (141984424).
- IDP <=> ITP. ATP + IDP <=> ADP + ITP (R00722, EC 2.7.4.6). Catalysed by nucleoside-diphosphate kinase: NME6, NME4, NME3, 141997977, NME1, NME7.
- ITP => IMP. ITP + H2O <=> IMP + Diphosphate (R00720, EC 3.6.1.66). Catalysed by XTP/dITP diphosphohydrolase: ITPA.
- IDP => IMP. IDP + H2O <=> IMP + Orthophosphate (R00961, EC 3.6.1.6, 3.6.1.64). Catalysed by ectonucleoside triphosphate diphosphohydrolase 5/6: ENTPD6, ENTPD5; soluble calcium-activated nucleotidase 1: CANT1; ectonucleoside triphosphate diphosphohydrolase 4: ENTPD4; U8 snoRNA-decapping enzyme: NUDT16 (141976296).
- ADP-ribose => D-Ribose 5-phosphate. ADP-ribose + H2O <=> AMP + D-Ribose 5-phosphate (R01054, EC 3.6.1.13, 3.6.1.53). Catalysed by manganese-dependent ADP-ribose/CDP-alcohol diphosphatase: ADPRM (141998948); ADP-ribose diphosphatase / 8-oxo-dGDP phosphatase / ADP-D-ribose pyrophosphorylase: NUDT5 (141980906); ADP-ribose diphosphatase: NUDT9 (141986252).
- alpha-D-Ribose 1-phosphate <=> D-Ribose 5-phosphate (R01057, EC 5.4.2.2, 5.4.2.7). Catalysed by phosphoglucomutase: PGM1 (141992468); phosphoglucomutase / phosphopentomutase: PGM2 (141986721).
- P1,P4-Bis(5'-xanthosyl) tetraphosphate => XTP. P1,P4-Bis(5'-xanthosyl) tetraphosphate + H2O <=> XTP + Xanthosine 5'-phosphate (R02805, EC 3.6.1.17). Catalysed by bis(5'-nucleosidyl)-tetraphosphatase: NUDT2.
- XTP => Xanthosine 5'-phosphate. XTP + H2O <=> Xanthosine 5'-phosphate + Diphosphate (R02720, EC 3.6.1.66). Catalysed by XTP/dITP diphosphohydrolase: ITPA.
- dIDP <=> dITP. ATP + dIDP <=> ADP + dITP (R03530, EC 2.7.4.6). Catalysed by nucleoside-diphosphate kinase: NME6, NME4, NME3, 141997977, NME1, NME7.
- dITP => 2'-Deoxyinosine 5'-phosphate. dITP + H2O <=> 2'-Deoxyinosine 5'-phosphate + Diphosphate (R03531, EC 3.6.1.66). Catalysed by XTP/dITP diphosphohydrolase: ITPA.
- dIDP => 2'-Deoxyinosine 5'-phosphate. dIDP + H2O <=> 2'-Deoxyinosine 5'-phosphate + Orthophosphate (R10235, EC 3.6.1.64). Catalysed by U8 snoRNA-decapping enzyme: NUDT16.

[Modules complete in this genome]
- De novo purine biosynthesis, PRPP + glutamine => IMP (M00048)
- Adenine ribonucleotide biosynthesis, IMP => ADP,ATP (M00049)
- Deoxyribonucleotide biosynthesis, ADP/GDP/CDP/UDP => dATP/dGTP/dCTP/dUTP (M00053)
- PRPP biosynthesis, ribose-5P => PRPP (M00005)
